Organism: Cardamine hirsuta
Source: MapMan bin assignment (PLAZA 5.0)

Component (1):
CARHR236900

Component (1):
CARHR013710

MapMan bin: Cell cycle organisation > mitosis and meiosis > meiotic recombination > DNA strand exchange > HOP2-MND1 presynaptic filament stabilization complex
Identifier: 13.3.5.4.5
Parent bin: Cell cycle organisation > mitosis and meiosis > meiotic recombination > DNA strand exchange
Child terms with annotated genes: Cell cycle organisation > mitosis and meiosis > meiotic recombination > DNA strand exchange > HOP2-MND1 presynaptic filament stabilization complex > component MND1 (1); Cell cycle organisation > mitosis and meiosis > meiotic recombination > DNA strand exchange > HOP2-MND1 presynaptic filament stabilization complex > component HOP2 (1)
